Organism: Velazquezella soli. Proteins placed by automatic annotation (unreviewed entries).

Sub-pathway: CDP-diacylglycerol from sn-glycerol 3-phosphate
Step 3 of 3: phosphatidate cytidylyltransferase (EC 2.7.7.41). Genes: F4695_002931 (A0A7X0JL09)
  a 1,2-diacyl-sn-glycero-3-phosphate + CTP + H(+) = a CDP-1,2-diacyl-sn-glycerol + diphosphate [RHEA:16229]

Pathway: CDP-diacylglycerol biosynthesis (phospholipid metabolism) in Velazquezella soli.
